Pathway: Protein processing in endoplasmic reticulum - Salvelinus namaycush (lake trout)
KEGG pathway snh04141
Organism: Salvelinus namaycush (lake trout) (Eukaryotes > Animals > Fishes > other Teleostei)
Projected from a reference pathway through KEGG orthologs, so not all of it need apply to this organism.
Class: Genetic Information Processing > Folding, sorting and degradation

Interactions and regulation (reference wiring, genes placed by orthology):
sec13 group (sec13, sec31b, sec31a, 120045053 [SEC31], 120066972 [SEC31]) binds 120032359 [SEC23] group (120032359 [SEC23], 120039137 [SEC23], 120048060 [SEC24], 120049657 [SEC24]) and sar1aa/120045657 [SAR1].
ero1a activates pdia4 group (pdia4, txndc5, 120032627 [PDIA1], 120066041 [PDIA1], 120050937 [PDIA4], 120019592 [PDIA6], 120024187 [PDIA6], 120027719 [TXNDC5]).
bcap31 binds the complex of 120050997 [SSR1] + sec61b group (sec61b, 120060462 [SEC61A], 120061429 [SEC61A], 120065082 [SEC61A], 120065211 [SEC61A], 120020334 [SEC61G], 120050308 [SEC61G], 120055551 [SEC61G]).
120066511 [SVIP] inhibits ubxn2a/ubxn8 and nploc4/120030062 [NPLOC4].
120066511 [SVIP] binds 120021628 [VCP].
ubxn2a/ubxn8 binds 120021628 [VCP].
nploc4/120030062 [NPLOC4] binds 120021628 [VCP] and 120039019 [UFD1].
120024047 [EIF2S1] activates atf4a/atf4b/120034366 [ATF4].
atf4a/atf4b/120034366 [ATF4] activates 120058213 [DDIT3]/120064996 [DDIT3].
120058213 [DDIT3]/120064996 [DDIT3] inhibits 120019795 [BCL2] group (120019795 [BCL2], 120027961 [BCL2], 120051010 [BCL2], 120055940 [BCL2]).
nfe2 group (nfe2, 120033366 [NFE2L2], 120058262 [NFE2L2], 120059125 [NFE2L2], 120064128 [NFE2L2]) activates 120058213 [DDIT3]/120064996 [DDIT3].
ern2 group (ern2, 120040510 [ERN1], 120041248 [ERN1], 120044077 [ERN1]) activates 120021709 [TRAF2] group (120021709 [TRAF2], 120021774 [TRAF2], 120025680 [TRAF2], 120025896 [TRAF2], 120055078 [TRAF2]) and xbp1.
120021709 [TRAF2] group activates 120019685 [MAP3K5] group (120019685 [MAP3K5], 120024017 [MAP3K5], 120031096 [MAP3K5], 120048328 [MAP3K5]).
120019685 [MAP3K5] group activates 120039715 [MAP2K7]/120066408 [MAP2K7].
120039715 [MAP2K7]/120066408 [MAP2K7] activates mapk10 group (mapk10, 120017495 [JNK], 120017496 [JNK], 120021529 [JNK], 120025947 [JNK], 120030103 [JNK], 120046176 [JNK], 120046442 [JNK], 120048203 [JNK]).
xbp1 activates 120058213 [DDIT3]/120064996 [DDIT3].
120019795 [BCL2] group inhibits baxb group (baxb, zgc:153993, 120034478 [BAX], 120034479 [BAX], 120036277 [BAX], 120045962 [BAX], 120052702 [BAX]).
baxb group activates capn1a group (capn1a, capn8, 120021440 [CAPN1], 120022988 [CAPN1], 120022989 [CAPN1], 120029354 [CAPN1], 120030363 [CAPN1], 120049771 [CAPN1], 120059734 [CAPN1], 120064847 [CAPN1], 120029335 [CAPN2], 120045314 [CAPN2], 120045401 [CAPN2], 120064858 [CAPN2]).

Genes:
120035170: LOW QUALITY PROTEIN: mannosyl-oligosaccharide glucosidase-like [K01228; EC 3.2.1.106]
mogs (120052786): mannosyl-oligosaccharide glucosidase [K01228; EC 3.2.1.106]
120019708: mannosyl-oligosaccharide 1,2-alpha-mannosidase IA-like [K01230; EC 3.2.1.113]
120024339: mannosyl-oligosaccharide 1,2-alpha-mannosidase IA-like [K01230; EC 3.2.1.113]
120027503: mannosyl-oligosaccharide 1,2-alpha-mannosidase IA-like [K01230; EC 3.2.1.113]
120031345: mannosyl-oligosaccharide 1,2-alpha-mannosidase IA-like isoform X1 [K01230; EC 3.2.1.113]
120048341: mannosyl-oligosaccharide 1,2-alpha-mannosidase IA isoform X1 [K01230; EC 3.2.1.113]
120058081: mannosyl-oligosaccharide 1,2-alpha-mannosidase IB-like [K01230; EC 3.2.1.113]
man1a2 (120064083): mannosyl-oligosaccharide 1,2-alpha-mannosidase IB isoform X1 [K01230; EC 3.2.1.113]
120021440: calpain-1 catalytic subunit-like [K01367; EC 3.4.22.52]
120022988: calpain-1 catalytic subunit-like [K01367; EC 3.4.22.52]
120022989: calpain-1 catalytic subunit-like [K01367; EC 3.4.22.52]
120029354: calpain-1 catalytic subunit-like [K01367; EC 3.4.22.52]
120030363: calpain-1 catalytic subunit-like [K01367; EC 3.4.22.52]
capn1a (120046057): calpain 1, (mu/I) large subunit a [K01367; EC 3.4.22.52]
120049771: calpain-1 catalytic subunit-like isoform X1 [K01367; EC 3.4.22.52]
120059734: calpain-3-like [K01367; EC 3.4.22.52]
120064847: calpain-1 catalytic subunit-like [K01367; EC 3.4.22.52]
ngly1 (120027233): peptide-N(4)-(N-acetyl-beta- glucosaminyl)asparagine amidase [K01456; EC 3.5.1.52]
zgc:153993 (120025191): apoptosis regulator BAX isoform X1 [K02159]
baxb (120032808): BCL2 associated X, apoptosis regulator b isoform X1 [K02159]
120034478: apoptosis regulator BAX-like [K02159]
120034479: apoptosis regulator BAX-like [K02159]
120036277: apoptosis regulator BAX-like isoform X1 [K02159]
120045962: apoptosis regulator BAX-like [K02159]
120052702: apoptosis regulator BAX-like isoform X1 [K02159]
120019795: apoptosis regulator Bcl-2-like [K02161]
120027961: apoptosis regulator Bcl-2-like [K02161]
120051010: apoptosis regulator Bcl-2-like [K02161]
120055940: apoptosis regulator Bcl-2-like [K02161]
120031983: S-phase kinase-associated protein 1 [K03094]
120056939: S-phase kinase-associated protein 1 isoform X1 [K03094]
120021709: TNF receptor-associated factor 2-like isoform X1 [K03173; EC 2.3.2.27]
120021774: TNF receptor-associated factor 2-like [K03173; EC 2.3.2.27]
120025680: TNF receptor-associated factor 2-like [K03173; EC 2.3.2.27]
120025896: TNF receptor-associated factor 2-like [K03173; EC 2.3.2.27]
120055078: TNF receptor-associated factor 2-like [K03173; EC 2.3.2.27]
120024047: eukaryotic translation initiation factor 2 subunit 1 [K03237]
120018166: heat shock cognate 70 kDa protein-like [K03283]
120028757: heat shock cognate 70 kDa protein-like [K03283]
120031350: heat shock cognate 70 kDa protein-like [K03283]
120033976: heat shock 70 kDa protein [K03283]
120033986: heat shock 70 kDa protein [K03283]
120033995: heat shock 70 kDa protein-like [K03283]
120034006: heat shock 70 kDa protein [K03283]
120034017: heat shock 70 kDa protein [K03283]
120034028: heat shock 70 kDa protein [K03283]
120034038: heat shock 70 kDa protein [K03283]
120034045: heat shock 70 kDa protein-like [K03283]
120034050: heat shock 70 kDa protein-like [K03283]
120034057: heat shock 70 kDa protein-like [K03283]
120035777: heat shock 70 kDa protein-like [K03283]
120056977: heat shock cognate 70 kDa protein [K03283]
hspa1b (120061456): heat shock 70 kDa protein 1B [K03283]
120020331: cullin-1 [K03347]
120027736: cullin-1-like isoform X1 [K03347]
120055897: cullin-1-like [K03347]
capn8 (120022367): calpain-8 [K03853; EC 3.4.22.53]
120029335: calpain-2 catalytic subunit-like [K03853; EC 3.4.22.53]
120045314: calpain-2 catalytic subunit-like [K03853; EC 3.4.22.53]
120045401: calpain-2 catalytic subunit-like [K03853; EC 3.4.22.53]
120064858: calpain-2 catalytic subunit-like [K03853; EC 3.4.22.53]
120034372: RING-box protein 1 [K03868; EC 2.3.2.32]
120037660: RING-box protein 1 [K03868; EC 2.3.2.32]
120019134: heat shock protein HSP 90-alpha 1 [K04079]
120019135: heat shock protein HSP 90-alpha-like [K04079]
120019582: heat shock protein HSP 90-beta [K04079]
120024137: heat shock protein HSP 90-alpha [K04079]
120024138: heat shock protein HSP 90-alpha 1-like [K04079]
hsp90ab1 (120024399): heat shock protein HSP 90-beta [K04079]
atf4a (120032473): cyclic AMP-dependent transcription factor ATF-4 isoform X1 [K04374]
120034366: cyclic AMP-dependent transcription factor ATF-4-like isoform X1 [K04374]
atf4b (120034522): activating transcription factor 4b isoform X1 [K04374]
120019685: mitogen-activated protein kinase kinase kinase 5-like isoform X1 [K04426; EC 2.7.11.25]
120024017: mitogen-activated protein kinase kinase kinase 5-like [K04426; EC 2.7.11.25]
120031096: mitogen-activated protein kinase kinase kinase 5-like [K04426; EC 2.7.11.25]
120048328: mitogen-activated protein kinase kinase kinase 5-like isoform X1 [K04426; EC 2.7.11.25]
120039715: dual specificity mitogen-activated protein kinase kinase 7-like isoform X1 [K04431; EC 2.7.12.2]
120066408: dual specificity mitogen-activated protein kinase kinase 7-like isoform X1 [K04431; EC 2.7.12.2]
120017495: mitogen-activated protein kinase 8-like isoform X1 [K04440; EC 2.7.11.24]
120017496: mitogen-activated protein kinase 8-like [K04440; EC 2.7.11.24]
120021529: mitogen-activated protein kinase 9-like isoform X1 [K04440; EC 2.7.11.24]
120025947: mitogen-activated protein kinase 10 isoform X1 [K04440; EC 2.7.11.24]
120030103: mitogen-activated protein kinase 8-like isoform X1 [K04440; EC 2.7.11.24]
mapk10 (120044174): mitogen-activated protein kinase 10 isoform X1 [K04440; EC 2.7.11.24]
120046176: mitogen-activated protein kinase 8 isoform X1 [K04440; EC 2.7.11.24]
120046442: mitogen-activated protein kinase 8-like isoform X1 [K04440; EC 2.7.11.24]
120048203: mitogen-activated protein kinase 9-like isoform X1 [K04440; EC 2.7.11.24]
120058213: uncharacterized protein LOC120058213 [K04452]
120064996: DNA damage-inducible transcript 3 protein-like [K04452]
120046415: ubiquilin-1-like [K04523]
120038272: ubiquitin-conjugating enzyme E2 J2 [K04554; EC 2.3.2.23]
120040390: ubiquitin-conjugating enzyme E2 J2-like [K04554; EC 2.3.2.23]
120042641: ubiquitin-conjugating enzyme E2 J2 [K04554; EC 2.3.2.23]
120065503: ubiquitin-conjugating enzyme E2 J2-like [K04554; EC 2.3.2.23]
prkn (120017907): E3 ubiquitin-protein ligase parkin [K04556; EC 2.3.2.31]
ganaba (120021362): neutral alpha-glucosidase AB isoform X1 [K05546; EC 3.2.1.207]
ganabb (120047944): neutral alpha-glucosidase AB [K05546; EC 3.2.1.207]
120062434: neutral alpha-glucosidase AB-like isoform X1 [K05546; EC 3.2.1.207]
120033366: nuclear factor erythroid 2-related factor 2-like isoform X1 [K05638]
120058262: nuclear factor erythroid 2-related factor 2-like [K05638]
120059125: transcription factor NF-E2 45 kDa subunit-like isoform X1 [K05638]
nfe2 (120061042): transcription factor NF-E2 45 kDa subunit [K05638]
120064128: nuclear factor erythroid 2-related factor 2-like [K05638]
120017683: ubiquitin-conjugating enzyme E2 D4-like [K06689; EC 2.3.2.23]
ube2d4 (120020873): ubiquitin-conjugating enzyme E2 D4 isoform X1 [K06689; EC 2.3.2.23]
120021492: ubiquitin-conjugating enzyme E2 D2 isoform X1 [K06689; EC 2.3.2.23]
120038401: ubiquitin-conjugating enzyme E2 D2-like isoform X1 [K06689; EC 2.3.2.23]
120042705: ubiquitin-conjugating enzyme E2 D4-like [K06689; EC 2.3.2.23]
120042709: ubiquitin-conjugating enzyme E2 D4-like [K06689; EC 2.3.2.23]
120046584: ubiquitin-conjugating enzyme E2 D4-like [K06689; EC 2.3.2.23]
ube2d2 (120047964): ubiquitin-conjugating enzyme E2 D2 [K06689; EC 2.3.2.23]
120048159: ubiquitin-conjugating enzyme E2 D2-like [K06689; EC 2.3.2.23]
120057308: ubiquitin-conjugating enzyme E2 D2 [K06689; EC 2.3.2.23]
120062368: ubiquitin-conjugating enzyme E2 D2-like isoform X1 [K06689; EC 2.3.2.23]
120062451: ubiquitin-conjugating enzyme E2 D2 isoform X1 [K06689; EC 2.3.2.23]
120063241: ubiquitin-conjugating enzyme E2 D4 isoform X1 [K06689; EC 2.3.2.23]
120021979: dolichyl-diphosphooligosaccharide--protein glycosyltransferase subunit STT3B [K07151; EC 2.4.99.18]
120027533: dolichyl-diphosphooligosaccharide--protein glycosyltransferase subunit STT3B-like [K07151; EC 2.4.99.18]
120045182: dolichyl-diphosphooligosaccharide--protein glycosyltransferase subunit STT3A-like isoform X1 [K07151; EC 2.4.99.18]
120057082: dolichyl-diphosphooligosaccharide--protein glycosyltransferase subunit STT3A [K07151; EC 2.4.99.18]
120020334: protein transport protein Sec61 subunit gamma-like isoform X1 [K07342]
120050308: protein transport protein Sec61 subunit gamma [K07342]
120055551: protein transport protein Sec61 subunit gamma-like isoform X1 [K07342]
mbtps2 (120050899): membrane-bound transcription factor site-2 protease [K07765; EC 3.4.24.85]
sar1aa (120017460): GTP-binding protein SAR1b [K07953; EC 3.6.5.-]
120045657: GTP-binding protein SAR1a-like [K07953; EC 3.6.5.-]
120048048: calnexin-like isoform X1 [K08054]
canx (120062257): calnexin isoform X1 [K08054]
120022270: protein disulfide-isomerase A3-like [K08056; EC 5.3.4.1]
120026726: protein disulfide-isomerase A3-like [K08056; EC 5.3.4.1]
120052308: protein disulfide-isomerase A3-like [K08056; EC 5.3.4.1]
120066090: protein disulfide-isomerase A3-like [K08056; EC 5.3.4.1]
120020436: calreticulin-like [K08057]
120052517: calreticulin-like [K08057]
120053761: calreticulin-like [K08057]
120054719: calreticulin-like [K08057]
120055519: calreticulin-like [K08057]
120056138: calreticulin-like [K08057]
120053920: membrane-bound transcription factor site-1 protease-like [K08653; EC 3.4.21.112]
120040510: putative uncharacterized protein DDB_G0286901 [K08852; EC 2.7.11.1, 3.1.26.-]
ern2 (120041214): serine/threonine-protein kinase/endoribonuclease IRE1 [K08852; EC 2.7.11.1, 3.1.26.-]
120041248: serine/threonine-protein kinase/endoribonuclease IRE1-like [K08852; EC 2.7.11.1, 3.1.26.-]
120044077: serine/threonine-protein kinase/endoribonuclease IRE1-like [K08852; EC 2.7.11.1, 3.1.26.-]
xbp1 (120043919): X box-binding protein 1 [K09027]
sec61b (120030767): protein transport protein Sec61 subunit beta [K09481]
hspa4l (120023838): heat shock protein 110kDa [K09485]
120060331: heat shock protein 110kDa [K09485]
120021201: endoplasmic reticulum chaperone BiP [K09490; EC 5.6.1.10]
120025965: endoplasmic reticulum chaperone BiP-like [K09490; EC 5.6.1.10]
dnaja1 (120052752): DnaJ homolog subfamily A member 1 [K09502]
120025114: dnaJ homolog subfamily A member 2-like [K09503]
120046164: dnaJ homolog subfamily A member 2 [K09503]
120053966: dnaJ homolog subfamily A member 2-like [K09503]
120060705: dnaJ homolog subfamily A member 2-like [K09503]
120040318: dnaJ homolog subfamily B member 1-like [K09507]
120058576: DnaJ homolog subfamily B member 2 [K09508]
dnajb2 (120064061): DnaJ homolog subfamily B member 2 [K09508]
120017454: dnaJ homolog subfamily B member 12-like [K09518]
120020756: dnaJ homolog subfamily C member 5-like [K09525]
120027711: dnaJ homolog subfamily C member 5-like [K09525]
120060815: dnaJ homolog subfamily C member 5-like [K09525]
dnajc10 (120064271): DnaJ homolog subfamily C member 10 [K09530; EC 1.8.4.-]
sec63 (120035903): translocation protein SEC63 [K09540]
bag1 (120038644): BCL2-associated athanogene 1 [K09555]
120043792: STIP1 homology and U box-containing protein 1-like isoform X1 [K09561; EC 2.3.2.27]
120046268: STIP1 homology and U box-containing protein 1-like [K09561; EC 2.3.2.27]
120060832: STIP1 homology and U box-containing protein 1-like [K09561; EC 2.3.2.27]
hspbp1 (120043781): hsp70-interacting protein [K09562]
120032627: protein disulfide-isomerase-like [K09580; EC 5.3.4.1]
120066041: protein disulfide-isomerase-like [K09580; EC 5.3.4.1]
pdia4 (120028077): protein disulfide-isomerase A4 isoform X1 [K09582; EC 5.3.4.1]
120050937: protein disulfide-isomerase A4-like [K09582; EC 5.3.4.1]
120019592: protein disulfide-isomerase A6-like isoform X1 [K09584; EC 5.3.4.1]
120024187: protein disulfide-isomerase A6-like isoform X1 [K09584; EC 5.3.4.1]
120025746: lectin, mannose-binding 1 [K10080]
lman1 (120044874): lectin, mannose-binding 1 [K10080]
120058958: ER degradation enhancer, mannosidase alpha-like 1 [K10084]
edem1 (120065045): ER degradation enhancer, mannosidase alpha-like 1 [K10084]
edem2 (120059331): ER degradation enhancer, mannosidase alpha-like 2 [K10085]
fbxo2 (120065149): F-box protein 2 [K10099]
120021239: ubiquitin-conjugating enzyme E2 G1-like [K10575; EC 2.3.2.23]
120025753: ubiquitin-conjugating enzyme E2 G1-like [K10575; EC 2.3.2.23]
ube2g1a (120032602): ubiquitin-conjugating enzyme E2 G1a [K10575; EC 2.3.2.23]
120054308: ubiquitin-conjugating enzyme E2 G1-like [K10575; EC 2.3.2.23]
120056827: ubiquitin-conjugating enzyme E2 G1-like [K10575; EC 2.3.2.23]
120063155: ubiquitin-conjugating enzyme E2 G1-like isoform X1 [K10575; EC 2.3.2.23]
ube2j1 (120019653): ubiquitin-conjugating enzyme E2 J1 [K10578; EC 2.3.2.23]
120024280: ubiquitin-conjugating enzyme E2 J1-like isoform X1 [K10578; EC 2.3.2.23]
ube4b (120059311): ubiquitin conjugation factor E4 B isoform X1 [K10597; EC 2.3.2.27]
120060932: ubiquitin conjugation factor E4 B-like isoform X1 [K10597; EC 2.3.2.27]
syvn1 (120047876): E3 ubiquitin-protein ligase synoviolin isoform X1 [K10601; EC 2.3.2.27]
120062511: E3 ubiquitin-protein ligase synoviolin-like [K10601; EC 2.3.2.27]
120024877: E3 ubiquitin-protein ligase AMFR-like [K10636; EC 2.3.2.36]
120048298: E3 ubiquitin-protein ligase AMFR-like [K10636; EC 2.3.2.36]
amfra (120066324): autocrine motility factor receptor a [K10636; EC 2.3.2.36]
120020336: E3 ubiquitin-protein ligase MARCHF6-like isoform X1 [K10661; EC 2.3.2.27]
120027810: E3 ubiquitin-protein ligase MARCHF6-like isoform X1 [K10661; EC 2.3.2.27]
120050924: E3 ubiquitin-protein ligase MARCHF6-like isoform X1 [K10661; EC 2.3.2.27]
120055895: E3 ubiquitin-protein ligase MARCHF6-like isoform X1 [K10661; EC 2.3.2.27]
120022520: E3 ubiquitin-protein ligase RNF5-like [K10666; EC 2.3.2.27]
rnf185 (120026119): E3 ubiquitin-protein ligase RNF185 isoform X1 [K10666; EC 2.3.2.27]
120027464: E3 ubiquitin-protein ligase RNF5-like [K10666; EC 2.3.2.27]
120045030: E3 ubiquitin-protein ligase RNF185-like [K10666; EC 2.3.2.27]
rad23b (120025939): UV excision repair protein RAD23 homolog B [K10839]
120038205: UV excision repair protein RAD23 homolog A-like isoform X1 [K10839]
120044884: UV excision repair protein RAD23 homolog B-like [K10839]
120046402: UV excision repair protein RAD23 homolog A-like isoform X1 [K10839]
120053167: UV excision repair protein RAD23 homolog B-like [K10839]
120054718: UV excision repair protein RAD23 homolog B-like [K10839]
ero1a (120023686): ERO1-like protein alpha [K10950; EC 1.8.4.-]
120060462: protein transport protein Sec61 subunit alpha [K10956]
120061429: protein transport protein Sec61 subunit alpha [K10956]
120065082: protein transport protein Sec61 subunit alpha [K10956]
120065211: protein transport protein Sec61 subunit alpha-like [K10956]
120020741: translocation protein SEC62 [K12275]
sec62 (120055740): translocation protein SEC62 [K12275]
120059276: dolichyl-diphosphooligosaccharide---protein glycosyltransferase subunit 2 (ribophorin II) [K12667]
rpn2 (120064952): dolichyl-diphosphooligosaccharide---protein glycosyltransferase subunit 2 (ribophorin II) [K12667]
120051842: dolichyl-diphosphooligosaccharide--protein glycosyltransferase subunit DAD1-like [K12668]
120059283: dolichyl-diphosphooligosaccharide---protein glycosyltransferase subunit DDOST/WBP1 [K12670]
ddost (120061222): dolichyl-diphosphooligosaccharide---protein glycosyltransferase subunit DDOST/WBP1 [K12670]
120050997: translocon-associated protein subunit alpha-like isoform X1 [K13249]
120021628: transitional endoplasmic reticulum ATPase-like [K13525]
120027719: thioredoxin domain-containing protein 5-like [K13984; EC 5.3.4.1]
txndc5 (120051045): thioredoxin domain-containing protein 5 isoform X1 [K13984; EC 5.3.4.1]
derl2 (120030832): Derlin-2/3 [K13989]
120057008: Derlin-2/3 [K13989]
derl3 (120060495): Derlin-2/3 [K13989]
120048227: nucleotide exchange factor SIL1-like isoform X1 [K14001]
120062542: nucleotide exchange factor SIL1-like [K14001]
sec13 (120065497): protein SEC13 homolog [K14004]
sec31b (120017452): protein transport protein SEC31 [K14005]
sec31a (120026103): protein transport protein SEC31 [K14005]
120045053: protein transport protein SEC31 [K14005]
120066972: protein transport protein SEC31 [K14005]
120032359: protein transport protein Sec23A [K14006]
120039137: protein transport protein Sec23A-like [K14006]
120048060: protein transport protein Sec24B-like [K14007]
120049657: protein transport protein Sec24D-like [K14007]
120029575: endoplasmic reticulum lectin 1-like isoform X1 [K14008]
bcap31 (120061416): B-cell receptor-associated protein 31 [K14009]
120066511: small VCP/p97-interacting protein-like isoform X1 [K14014]
120030062: nuclear protein localization protein 4 [K14015]
nploc4 (120046747): nuclear protein localization protein 4 [K14015]
120039019: ubiquitin recognition factor in ER-associated degradation protein 1-like isoform X1 [K14016]
120049635: selenoprotein S-like [K14025]
120053899: homocysteine-responsive endoplasmic reticulum-resident ubiquitin-like domain member 1 protein [K14027]
herpud1 (120066238): homocysteine-responsive endoplasmic reticulum-resident ubiquitin-like domain member 1 protein [K14027]
tusc3 (120035192): tumor suppressor candidate 3 [K19478]
120036100: magnesium transporter protein 1-like [K19478]
120036680: tumor suppressor candidate 3-like [K19478]
man1b1a (120021738): endoplasmic reticulum mannosyl-oligosaccharide 1,2-alpha-mannosidase [K23741; EC 3.2.1.209]
120025509: endoplasmic reticulum mannosyl-oligosaccharide 1,2-alpha-mannosidase-like [K23741; EC 3.2.1.209]
120054209: endoplasmic reticulum mannosyl-oligosaccharide 1,2-alpha-mannosidase-like [K23741; EC 3.2.1.209]
120063123: endoplasmic reticulum mannosyl-oligosaccharide 1,2-alpha-mannosidase-like [K23741; EC 3.2.1.209]
ubxn2a (120019467): UBX domain-containing protein 2A [K24349]
ubxn8 (120026312): UBX domain-containing protein 8 [K24351]
120052279: transmembrane protein 258 [K26502]
tmem258 (120066768): transmembrane protein 258 [K26502]
120048756: keratinocyte-associated protein 2-like [K28202]
